RNA processing > organelle machinery > RNA modification > C-to-U RNA editing > PPR-type RNA editing factor activities
Vaccinium macrocarpon, MapMan bin assignment (PLAZA 5.0)

Identifier: 16.11.3.3.4
Parent bin: RNA processing > organelle machinery > RNA modification > C-to-U RNA editing
Child terms with annotated genes: RNA processing > organelle machinery > RNA modification > C-to-U RNA editing > PPR-type RNA editing factor activities > RNA editing factor (SLO1) (1); RNA processing > organelle machinery > RNA modification > C-to-U RNA editing > PPR-type RNA editing factor activities > RNA editing factor (MEF14) (1); RNA processing > organelle machinery > RNA modification > C-to-U RNA editing > PPR-type RNA editing factor activities > RNA editing factor (MEF18) (1); RNA processing > organelle machinery > RNA modification > C-to-U RNA editing > PPR-type RNA editing factor activities > RNA editing factor (MEF20) (1); RNA processing > organelle machinery > RNA modification > C-to-U RNA editing > PPR-type RNA editing factor activities > RNA editing factor (MEF37) (3); RNA processing > organelle machinery > RNA modification > C-to-U RNA editing > PPR-type RNA editing factor activities > RNA editing factor (REME1) (1); RNA processing > organelle machinery > RNA modification > C-to-U RNA editing > PPR-type RNA editing factor activities > RNA editing factor (REME2/PGL1) (1); RNA processing > organelle machinery > RNA modification > C-to-U RNA editing > PPR-type RNA editing factor activities > RNA editing factor (OTP87) (1); RNA processing > organelle machinery > RNA modification > C-to-U RNA editing > PPR-type RNA editing factor activities > RNA editing factor (MEF25) (1); RNA processing > organelle machinery > RNA modification > C-to-U RNA editing > PPR-type RNA editing factor activities > RNA editing factor (DYW7) (1); RNA processing > organelle machinery > RNA modification > C-to-U RNA editing > PPR-type RNA editing factor activities > RNA editing factor (CREF3) (1); RNA processing > organelle machinery > RNA modification > C-to-U RNA editing > PPR-type RNA editing factor activities > RNA editing factor (DEK36) (1); RNA processing > organelle machinery > RNA modification > C-to-U RNA editing > PPR-type RNA editing factor activities > RNA editing factor (AEF1) (1); RNA processing > organelle machinery > RNA modification > C-to-U RNA editing > PPR-type RNA editing factor activities > RNA editing factor (CRR21) (1); RNA processing > organelle machinery > RNA modification > C-to-U RNA editing > PPR-type RNA editing factor activities > RNA editing factor (CRR22) (1); RNA processing > organelle machinery > RNA modification > C-to-U RNA editing > PPR-type RNA editing factor activities > RNA editing factor (OTP81) (1); RNA processing > organelle machinery > RNA modification > C-to-U RNA editing > PPR-type RNA editing factor activities > RNA editing factor (MEF7) (1); RNA processing > organelle machinery > RNA modification > C-to-U RNA editing > PPR-type RNA editing factor activities > RNA editing factor (OTP86) (1); RNA processing > organelle machinery > RNA modification > C-to-U RNA editing > PPR-type RNA editing factor activities > RNA editing factor (ECD1) (1); RNA processing > organelle machinery > RNA modification > C-to-U RNA editing > PPR-type RNA editing factor activities > RNA editing factor (CRR4) (1); RNA processing > organelle machinery > RNA modification > C-to-U RNA editing > PPR-type RNA editing factor activities > RNA editing factor (PPME) (1); RNA processing > organelle machinery > RNA modification > C-to-U RNA editing > PPR-type RNA editing factor activities > RNA editing factor (PDM2) (1); RNA processing > organelle machinery > RNA modification > C-to-U RNA editing > PPR-type RNA editing factor activities > RNA editing factor (PGN) (1); RNA processing > organelle machinery > RNA modification > C-to-U RNA editing > PPR-type RNA editing factor activities > RNA editing factor (MEF11) (1)

RNA processing > organelle machinery > RNA modification > C-to-U RNA editing > PPR-type RNA editing factor activities > RNA editing factor (SLO1) (1):
vmacro04189

RNA processing > organelle machinery > RNA modification > C-to-U RNA editing > PPR-type RNA editing factor activities > RNA editing factor (MEF14) (1):
vmacro22240

RNA processing > organelle machinery > RNA modification > C-to-U RNA editing > PPR-type RNA editing factor activities > RNA editing factor (MEF18) (1):
- vmacro08270

RNA processing > organelle machinery > RNA modification > C-to-U RNA editing > PPR-type RNA editing factor activities > RNA editing factor (MEF20) (1):
vmacro20967

RNA processing > organelle machinery > RNA modification > C-to-U RNA editing > PPR-type RNA editing factor activities > RNA editing factor (MEF37) (3):
vmacro08377, vmacro01293, vmacro11845

RNA processing > organelle machinery > RNA modification > C-to-U RNA editing > PPR-type RNA editing factor activities > RNA editing factor (REME1) (1):
- vmacro02682

RNA processing > organelle machinery > RNA modification > C-to-U RNA editing > PPR-type RNA editing factor activities > RNA editing factor (REME2/PGL1) (1):
- vmacro08126

RNA processing > organelle machinery > RNA modification > C-to-U RNA editing > PPR-type RNA editing factor activities > RNA editing factor (OTP87) (1):
vmacro16551

RNA processing > organelle machinery > RNA modification > C-to-U RNA editing > PPR-type RNA editing factor activities > RNA editing factor (MEF25) (1):
- vmacro02777

RNA processing > organelle machinery > RNA modification > C-to-U RNA editing > PPR-type RNA editing factor activities > RNA editing factor (DYW7) (1):
vmacro19382

RNA processing > organelle machinery > RNA modification > C-to-U RNA editing > PPR-type RNA editing factor activities > RNA editing factor (CREF3) (1):
vmacro20492

RNA processing > organelle machinery > RNA modification > C-to-U RNA editing > PPR-type RNA editing factor activities > RNA editing factor (DEK36) (1):
vmacro06438

RNA processing > organelle machinery > RNA modification > C-to-U RNA editing > PPR-type RNA editing factor activities > RNA editing factor (AEF1) (1):
vmacro11196

RNA processing > organelle machinery > RNA modification > C-to-U RNA editing > PPR-type RNA editing factor activities > RNA editing factor (CRR21) (1):
vmacro20682

RNA processing > organelle machinery > RNA modification > C-to-U RNA editing > PPR-type RNA editing factor activities > RNA editing factor (CRR22) (1):
- vmacro20850

RNA processing > organelle machinery > RNA modification > C-to-U RNA editing > PPR-type RNA editing factor activities > RNA editing factor (OTP81) (1):
- vmacro19010

RNA processing > organelle machinery > RNA modification > C-to-U RNA editing > PPR-type RNA editing factor activities > RNA editing factor (MEF7) (1):
- vmacro12085

RNA processing > organelle machinery > RNA modification > C-to-U RNA editing > PPR-type RNA editing factor activities > RNA editing factor (OTP86) (1):
- vmacro02614

RNA processing > organelle machinery > RNA modification > C-to-U RNA editing > PPR-type RNA editing factor activities > RNA editing factor (ECD1) (1):
- vmacro17048

RNA processing > organelle machinery > RNA modification > C-to-U RNA editing > PPR-type RNA editing factor activities > RNA editing factor (CRR4) (1):
vmacro21015

RNA processing > organelle machinery > RNA modification > C-to-U RNA editing > PPR-type RNA editing factor activities > RNA editing factor (PPME) (1):
vmacro07812

RNA processing > organelle machinery > RNA modification > C-to-U RNA editing > PPR-type RNA editing factor activities > RNA editing factor (PDM2) (1):
- vmacro19889

RNA processing > organelle machinery > RNA modification > C-to-U RNA editing > PPR-type RNA editing factor activities > RNA editing factor (PGN) (1):
- vmacro01583

RNA processing > organelle machinery > RNA modification > C-to-U RNA editing > PPR-type RNA editing factor activities > RNA editing factor (MEF11) (1):
vmacro15347
